Organism: Arabidopsis thaliana
Source: MapMan bin assignment (Mercator4 X4, Ensembl Plants 39)

Genes assigned to this bin (1):
- AT3G11830 (TCP-1/cpn60 chaperonin family protein)

MapMan bin: Cytoskeleton > actin and tubulin folding > CCT chaperonin folding complex > CCT7 eta subunit
Identifier: 20.3.1.7
Parent bin: Cytoskeleton > actin and tubulin folding > CCT chaperonin folding complex
